Organism: Zea mays

Ligands in cell-cell communication lists:
A0A3L6FJX3: listed by PlantPhoneDB; from orthologs
LOC100037765: listed by PlantPhoneDB; from orthologs

Receptor: A0A3L6DYA7